L-isoleucine biosynthesis I (from threonine)

Organism: Panicum hallii
Source: PhalliiCyc enzyme list, placed on PMN pathways by enzyme name (computationally predicted pathway/genome database)

Identifier: ILEUSYN-PWY
Pathway class: L-isoleucine Biosynthesis
Part of: superpathway of branched chain amino acid biosynthesis; superpathway of L-isoleucine biosynthesis I; superpathway of isoleucine and valine biosynthesis
Linked pathways: L-threonine -> L-threonine biosynthesis
Evidence in the reference record: experimental

Summary (from the reference record of this pathway):
All three branched-chain amino acids, leucine, isoleucine and valine, are essential amino acids, which human and animals must obtain from their diet. The biosynthesis pathways in plants are largely inferred from microbial pathways. Valine and leucine are both derived from pyruvate. Their biosynthesis shares the same initial steps. On the other hand, isoleucine is derived from threonine. However, the isoleucine biosynthesis pathway is almost parallel to valine biosynthesis, except for its first step which involves a threonine deaminase. These two pathways share four common enzymes, each enzyme has dual substrate specificity. Many steps in the branched-chain amino acid biosynthesis pathways are commercially significant targets for herbicides. They include threonine deaminase, acetolactate synthase, and ketol-acid reductoisomerase. This pathway occurs in plastids.

Steps:
1. L-threonine => (Z)-2-aminobutenoate + H2O (RXN-15122)
   enzyme: threonine deaminase, encoded by Pahal.9G115800
2. (Z)-2-aminobutenoate => 2-iminobutanoate (RXN-15121; spontaneous)
3. 2-iminobutanoate + H2O => 2-oxobutanoate + ammonium (EC 3.5.99.10; RXN-15123; spontaneous)
   follows step 1
4. H+ + pyruvate + 2-oxobutanoate => (S)-2-aceto-2-hydroxybutanoate + CO2 (EC 2.2.1.6; ACETOOHBUTSYN-RXN)
   no enzyme is linked to this step in the database
   follows step 1
5. H+ + (S)-2-aceto-2-hydroxybutanoate + NADPH => (R)-2,3-dihydroxy-3-methylpentanoate + NADP+ (EC 1.1.1.86; ACETOOHBUTREDUCTOISOM-RXN)
   no enzyme is linked to this step in the database
6. (R)-2,3-dihydroxy-3-methylpentanoate => (3S)-3-methyl-2-oxopentanoate + H2O (EC 4.2.1.9; DIHYDROXYMETVALDEHYDRAT-RXN)
   no enzyme is linked to this step in the database
7. L-glutamate + (3S)-3-methyl-2-oxopentanoate => L-isoleucine + 2-oxoglutarate (EC 2.6.1.42; BRANCHED-CHAINAMINOTRANSFERILEU-RXN)
   no enzyme is linked to this step in the database

Genes (1): Pahal.9G115800
